# Glyoxylate and dicarboxylate metabolism - Sander lucioperca (pikeperch)
KEGG pathway sluc00630
Organism: Sander lucioperca (pikeperch) (Eukaryotes > Animals > Fishes > other Teleostei)
The steps and any description are KEGG's general ones. This genome's genes are matched to them by orthology.
Class: Metabolism > Carbohydrate metabolism

[Propanoyl-CoA metabolism, propanoyl-CoA => succinyl-CoA (module M00741, complete in this genome)]
1) Propanoyl-CoA => (S)-Methylmalonyl-CoA. ATP + Propanoyl-CoA + HCO3- <=> ADP + Orthophosphate + (S)-Methylmalonyl-CoA (R01859, EC 6.4.1.3). Catalysed by propionyl-CoA carboxylase alpha subunit: pcca (116060288); propionyl-CoA carboxylase beta subunit: pccb (116057708).
2) (S)-Methylmalonyl-CoA => (R)-Methylmalonyl-CoA. (R)-Methylmalonyl-CoA <=> (S)-Methylmalonyl-CoA (R02765, EC 5.1.99.1). Catalysed by methylmalonyl-CoA/ethylmalonyl-CoA epimerase: mcee (116067657).
3) (R)-Methylmalonyl-CoA <=> Succinyl-CoA (R00833, EC 5.4.99.2). Catalysed by methylmalonyl-CoA mutase: mmut (116041954).

[Photorespiration (module M00532, partly present)]
1) D-Ribulose 1,5-bisphosphate => 2-Phosphoglycolate + 3-Phospho-D-glycerate. Reaction R03140. No gene is listed for this step.
2) 2-Phosphoglycolate => Glycolate. 2-Phosphoglycolate + H2O <=> Glycolate + Orthophosphate (R01334, EC 3.1.3.18). Catalysed by phosphoglycolate phosphatase: pgp (116044275).
3) Glycolate + Oxygen <=> Glyoxylate + Hydrogen peroxide (R00475, EC 1.1.3.15). Catalysed by (S)-2-hydroxy-acid oxidase: hao1 (116045091), hao2 (116059009).
4) Hydrogen peroxide => Oxygen. 2 Hydrogen peroxide <=> Oxygen + 2 H2O (R00009, EC 1.11.1.6). Catalysed by catalase: cat (116062156).
5) From the product of step 3: Glyoxylate + L-Glutamate => 2-Oxoglutarate + Glycine. Glycine + 2-Oxoglutarate <=> Glyoxylate + L-Glutamate (R00372, EC 2.6.1.44). Catalysed by alanine-glyoxylate transaminase / (R)-3-amino-2-methylpropionate-pyruvate transaminase: agxt2 (116062799); alanine-glyoxylate transaminase / serine-glyoxylate transaminase / serine-pyruvate transaminase: agxtb (116046104), agxta (116063288).
Alternative to step 5: Glyoxylate => Glycine. L-Alanine + Glyoxylate <=> Pyruvate + Glycine (R00369, EC 2.6.1.44). Catalysed by alanine-glyoxylate transaminase / (R)-3-amino-2-methylpropionate-pyruvate transaminase: agxt2; alanine-glyoxylate transaminase / serine-glyoxylate transaminase / serine-pyruvate transaminase: agxtb, agxta.
6) Glycine => L-Serine. 5,10-Methylenetetrahydrofolate + Glycine + H2O <=> Tetrahydrofolate + L-Serine (R00945, EC 2.1.2.1). Catalysed by glycine hydroxymethyltransferase: 116040773, shmt2 (116051378), shmt1 (116065269).
7) L-Serine + Glyoxylate <=> Hydroxypyruvate + Glycine (R00588, EC 2.6.1.45). Catalysed by alanine-glyoxylate transaminase / serine-glyoxylate transaminase / serine-pyruvate transaminase: agxtb, agxta.
8) Hydroxypyruvate => D-Glycerate. D-Glycerate + NAD+ <=> Hydroxypyruvate + NADH + H+ (R01388, EC 1.1.1.81). Catalysed by glyoxylate/hydroxypyruvate reductase: grhprb (116040490), grhpra (116064385). Alternatively: D-Glycerate + NADP+ <=> Hydroxypyruvate + NADPH + H+ (R01392, EC 1.1.1.79, 1.1.1.81). Catalysed by glyoxylate/hydroxypyruvate reductase: grhprb, grhpra.
9) D-Glycerate => 3-Phospho-D-glycerate. Reaction R01514. No gene is listed for this step.
10) From the product of step 7: Glycine => Ammonia. Glycine + Tetrahydrofolate + NAD+ <=> 5,10-Methylenetetrahydrofolate + Ammonia + CO2 + NADH + H+ (R01221, EC 1.4.1.27). Catalysed by glycine cleavage system P protein (glycine dehydrogenase): gldc (116053988); dihydrolipoyl dehydrogenase: dldh (116036328); glycine cleavage system T protein (aminomethyltransferase): amt (116040842); glycine cleavage system H protein: gcshb (116034003), 116045713.

[Glyoxylate cycle (module M00012, partly present)]
1) Acetyl-CoA + Oxaloacetate <=> Citrate. Citrate + CoA <=> Acetyl-CoA + H2O + Oxaloacetate (R00351, EC 2.3.3.1). Catalysed by citrate synthase: cs (116043513).
2) Citrate <=> cis-Aconitate. Citrate <=> cis-Aconitate + H2O (R01325, EC 4.2.1.3). Catalysed by aconitate hydratase: aco2 (116048741), aco1 (116060911), 116065200.
3) cis-Aconitate <=> Isocitrate. Isocitrate <=> cis-Aconitate + H2O (R01900, EC 4.2.1.3). Catalysed by aconitate hydratase: aco2, aco1, 116065200.
4) Isocitrate => Glyoxylate. Reaction R00479. No gene is listed for this step.
5) Acetyl-CoA + Glyoxylate => (S)-Malate. Reaction R00472 or R00473 then R10612. No gene is listed for this step.
6) (S)-Malate <=> Oxaloacetate. (S)-Malate + NAD+ <=> Oxaloacetate + NADH + H+ (R00342, EC 1.1.1.37). Catalysed by malate dehydrogenase: 116052168, mdh1ab (116061686); malate dehydrogenase: mdh2 (116035224).

[Further reactions]
Acetyl-CoA => Acetoacetyl-CoA. 2 Acetyl-CoA <=> CoA + Acetoacetyl-CoA (R00238, EC 2.3.1.9). Catalysed by acetyl-CoA C-acetyltransferase: acat1 (116058174), acat2 (116066102).
(2S)-Ethylmalonyl-CoA <=> (2R)-Ethylmalonyl-CoA (R09979, EC 5.1.99.1). Catalysed by methylmalonyl-CoA/ethylmalonyl-CoA epimerase: mcee.
Glycolate <=> Glyoxylate. Glycolate + NADP+ <=> Glyoxylate + NADPH + H+ (R00465, EC 1.1.1.79). Catalysed by glyoxylate/hydroxypyruvate reductase: grhprb, grhpra.
L-Glutamate => L-Glutamine. ATP + L-Glutamate + Ammonia <=> ADP + Orthophosphate + L-Glutamine (R00253, EC 6.3.1.2). Catalysed by glutamine synthetase: 116034752, 116040591, glula (116046077), glulb (116063420).
Hydroxypyruvate <=> 2-Hydroxy-3-oxopropanoate (R01394, EC 5.3.1.22). Catalysed by hydroxypyruvate isomerase: hyi (116058836).
D-Glycerate => 2-Phospho-D-glycerate. D-Glycerate + ATP <=> 2-Phospho-D-glycerate + ADP (R08572, EC 2.7.1.165). Catalysed by glycerate 2-kinase: glyctk (116051286).
Acetate => Acetyl-CoA. ATP + Acetate + CoA <=> AMP + Diphosphate + Acetyl-CoA (R00235, EC 6.2.1.1). Catalysed by acetyl-CoA synthetase: 116034127, 116034480, acss2l (116045836), 116065953.
4-Hydroxy-2-oxoglutarate <=> Pyruvate + Glyoxylate (R00470, EC 4.1.3.16). Catalysed by 4-hydroxy-2-oxoglutarate aldolase: hoga1 (116049892).
N-Formylderivatives => Formate. L-Formylkynurenine + H2O <=> Formate + L-Kynurenine (R01959, EC 3.5.1.9). Catalysed by arylformamidase: afmid (116042602).

[Modules complete in this genome]
Propanoyl-CoA metabolism, propanoyl-CoA => succinyl-CoA (M00741)
Glycine cleavage system (M00621)
